Miscellaneous in Macaca mulatta
Subsystem of 9544 (GEMsforTrophicLevels), a genome-scale metabolic model of Macaca mulatta. It holds 98 reactions and 85 genes.

1. HMR_5407, EC 4.2.1.1
   CO2 + H2O <=> carbonate  (extracellular)
   Genes: CA8 or NAE1 or CA4 or CA5B or CA1 or CA3 or CA2 or CA6 or CA12 or CA14 or CA5A or CA13 or CA9 or CA7
   Evidence: PMID 10938543, 11493685, 12713833, 12747791, 14640555, 17259996, 17504134, 17826101, 7011879, 7672338

2. HMR 5409
   carbonate => H+ + HCO3-  (extracellular)

3. HMR_3955, EC 4.2.1.1
   CO2 + H2O => H+ + HCO3-  (cytosol)
   Genes: CA8 or NAE1 or CA4 or CA5B or CA1 or CA3 or CA2 or CA6 or CA12 or CA14 or CA5A or CA13 or CA9 or CA7

4. HMR_8749
   H+ + HCO3- <=> carbonate  (cytosol)

5. HMR_5406, EC 4.2.1.1
   CO2 + H2O <=> carbonate  (cytosol)
   Genes: CA8 or NAE1 or CA4 or CA5B or CA1 or CA3 or CA2 or CA6 or CA12 or CA14 or CA5A or CA13 or CA9 or CA7
   Evidence: PMID 10938543, 11493685, 12713833, 12747791, 14640555, 17259996, 17504134, 17826101, 7011879, 7672338

6. HMR_3984, EC 1.11.1.6
   2 H2O2 => 2 H2O + O2  (peroxisome)
   Genes: CAT or ABTB2
   Evidence: PMID 12054464, 1657986

7. HMR_4201, EC 1.11.1.6, 1.11.1.7
   H2O2 + methanol => formaldehyde + 2 H2O  (cytosol)
   Genes: LPO or CAT or PXDNL or PRDX6 or EPX or PXDN
   Evidence: PMID 12054464

8. HMR_4202, EC 1.1.1.244
   methanol + NAD+ => formaldehyde + H+ + NADH  (cytosol)
   Genes: ADHFE1 or ADH5 or ADH4 or PTGR3 or ADH6 or ENSMMUG00000018738 or ADH1A1

9. HMR_5127
   NH4+ <=> H+ + NH3  (cytosol)

10. HMR_5128
   NH4+ <=> H+ + NH3  (extracellular)

11. HMR_5363, EC 3.6.1.25
   H2O + triphosphate => H+ + Pi + PPi  (cytosol)
   Evidence: PMID 11278456

12. HMR_7794
   H2O + PPi => H+ + 2 Pi  (nucleus)
   Genes: PPA1 or PRUNE1 or LHPP or PPA2

13. HMR_8617
   H2O + triphosphate => H+ + Pi + PPi  (mitochondria)

14. HMR_8750
   H+ + HCO3- <=> carbonate  (mitochondria)

15. HMR_8751, EC 4.2.1.1
   CO2 + H2O <=> carbonate  (mitochondria)
   Genes: CA5B or CA5A

16. HMR_8752, EC 1.11.1.7, 1.11.1.8, 1.11.2.2
   H2O2 + methanol => formaldehyde + 2 H2O  (lysosome)
   Genes: LPO or MPO or PRDX6 or TPO or EPX

17. HMR_7741, EC 1.18.1.2
   H+ + NADP+ + 2 reduced ferredoxin <=> NADPH + 2 oxidized ferredoxin  (mitochondria)
   Genes: FDXR

18. Thioredoxin (Ubiquinone 10) Reductase (NADPH), EC 1.8.1.9
   H+ + NADPH + ubiquinone => NADP+ + ubiquinol  (cytosol)
   Genes: TXNRD1
   Evidence: PMID 12435734, 8577704, 8999974

19. Thioredoxin (Ubiquinone 10) Reductase (NADH), EC 1.8.1.9
   H+ + NADH + ubiquinone => NAD+ + ubiquinol  (cytosol)
   Genes: TXNRD1
   Evidence: PMID 12435734, 8577704, 8999974

20. Steroyl Coenzyme A, Hydrogen-Donor:Oxygen Oxidoreductase Polyunsaturated Fatty Acid Biosynthesis, EC 1.14.19.1
   2 ferrocytochrome B5 + 2 H+ + O2 + palmitoyl-CoA => 2 ferricytochrome B5 + 2 H2O + palmitoleoyl-CoA  (cytosol)
   Genes: SCD5 or SCD
   Evidence: PMID 15907797, 17530838, 18286258

21. Steroyl Coenzyme A, Hydrogen-Donor:Oxygen Oxidoreductase Polyunsaturated Fatty Acid Biosynthesis, EC 1.14.19.1
   2 ferrocytochrome B5 + 2 H+ + O2 + stearoyl-CoA => 2 ferricytochrome B5 + 2 H2O + oleoyl-CoA  (cytosol)
   Genes: SCD5 or SCD
   Evidence: PMID 15907797, 17530838, 18286258

22. 2-Amino-4-Hydroxy-6- (Erythro-1, 2, 3-Trihydroxypropyl) Dihydropteridine Triphosphate Phosphohydrolase (Alkaline Optimum), EC 3.1.3.1
   3 H2O + 6-[(1S,2R)-1,2-dihydroxy-3-triphosphooxypropyl]-7,8-dihydropterin <=> dihydroneopterin + 2 H+ + 3 Pi  (extracellular)
   Genes: ALPL
   Evidence: PMID 1730777

23. 3, 4-Dihydroxymandelaldehyde:NAD+ Oxidoreductase Tyrosine Metabolism, EC 1.2.1.5
   H2O + NAD+ + 3,4-dihydroxymandelaldehyde <=> 2 H+ + NADH + 3,4-dihydroxymandelate  (mitochondria)
   Genes: ALDH3A1 or ALDH1A3 or ALDH3B2
   Evidence: PMID 10424772, 11958479, 3466164

24. 3, 4-Dihydroxymandelaldehyde:NADP+ Oxidoreductase Tyrosine Metabolism, EC 1.2.1.5
   H2O + NADP+ + 3,4-dihydroxymandelaldehyde => 2 H+ + NADPH + 3,4-dihydroxymandelate  (mitochondria)
   Genes: ALDH3A1 or ALDH1A3 or ALDH3B2
   Evidence: PMID 11790142, 12604221

25. 3-Methoxy-4-Hydroxyphenylacetaldehyde:NAD+ Oxidoreductase Tyrosine Metabolism, EC 1.2.1.5
   H2O + NAD+ + 3-methoxy-4-hydroxyphenylacetaldehyde <=> 2 H+ + NADH + homovanillate  (mitochondria)
   Genes: ALDH3A1 or ALDH1A3 or ALDH3B2
   Evidence: PMID 17379813, 18621017

26. 3-Methoxy-4-Hydroxyphenylacetaldehyde:NADP+ Oxidoreductase Tyrosine Metabolism, EC 1.2.1.5
   H2O + NADP+ + 3-methoxy-4-hydroxyphenylacetaldehyde => 2 H+ + NADPH + homovanillate  (mitochondria)
   Genes: ALDH3A1 or ALDH1A3 or ALDH3B2
   Evidence: PMID 1898068

27. 3-Methoxy-4-Hydroxyphenylglycolaldehyde:NAD+ Oxidoreductase Tyrosine Metabolism, EC 1.2.1.5
   H2O + NAD+ + 3-methoxy-4-hydroxyphenylglycolaldehyde <=> 2 H+ + NADH + vanillylmandelate  (mitochondria)
   Genes: ALDH3A1 or ALDH1A3 or ALDH3B2
   Evidence: PMID 17379813, 18621017

28. 3-Methoxy-4-Hydroxyphenylglycolaldehyde:NADP+ Oxidoreductase Tyrosine Metabolism, EC 1.2.1.5
   H2O + NADP+ + 3-methoxy-4-hydroxyphenylglycolaldehyde => 2 H+ + NADPH + vanillylmandelate  (mitochondria)
   Genes: ALDH3A1 or ALDH1A3 or ALDH3B2
   Evidence: PMID 17379813, 18621017

29. Uroporphyrinogen I Carboxy-Lyase, EC 4.1.1.37
   4 H+ + uroporphyrinogen I <=> 4 CO2 + coproporphyrinogen I  (extracellular)
   Genes: UROD
   Evidence: PMID 17360334

30. Sterol O-Acyltransferase, EC 2.3.1.26
   cholesterol + (2E)-hexadecenoyl-CoA => cholesterol-ester-palmn + CoA  (endoplasmic reticulum)
   Genes: SOAT1 or SOAT2
   Evidence: PMID 2760547, 7822296, 9242919

31. Glycerol-3-Phosphate 1-O-Acyltransferase, EC 2.3.1.15
   sn-glycerol-3-phosphate + (2E)-hexadecenoyl-CoA => 1-acylglycerol-3P-palmn + CoA  (cytosol)
   Genes: GPAT4 or GPAT3
   Evidence: PMID 12573444, 17170135, 17389595

32. D-Galactosyl-N-Acetyl-D-Galactosaminyl- (N-Acetylneuraminyl)-D- Galactosyl-D-Glucosylceramide Galactohydrolase, EC 3.2.1.23
   H2O + GM1 => galactose + GM2  (extracellular)
   Genes: GLB1
   Evidence: PMID 12133002, 4475632, 5810070

33. Acyl-CoA Oxidase, EC 1.3.3.6
   butyryl-CoA + ubiquinone => crotonyl-CoA + ubiquinol  (mitochondria)
   Genes: ACOX3 or ACOX1
   Evidence: PMID 17603022, 1774065, 3597357, 6240978, 7876265

34. Long-Chain-Acyl Coenzyme A Dehydrogenase, EC 2.3.1.86
   gamma-linolenoyl-CoA + 4 H+ + 2 malonyl-CoA + 2 NADPH + 2 O2 => 4 CO2 + 2 CoA + dihomo-gamma-linolenoyl-CoA + 2 H2O + 2 NADP+  (endoplasmic reticulum)

35. Dihydrolipoyl Dehydrogenase, EC 1.8.1.4
   H+ + H2O2 + thiocyanate <=> H2O + hypothiocyanite  (extracellular)
   Genes: LPO
   Evidence: PMID 11013238, 9665099

36. Dihydrolipoyl Dehydrogenase, EC 1.8.1.4
   H+ + H2O2 + thiocyanate <=> H2O + hypothiocyanite  (lysosome)
   Genes: MPO or PRDX6
   Evidence: PMID 11013238, 9665099

37. Dihydrolipoyl Dehydrogenase, EC 1.8.1.4
   H+ + H2O2 + thiocyanate <=> H2O + hypothiocyanite  (mitochondria)
   Genes: BCKDHB or DLD or ENSMMUG00000014346 or ENSMMUG00000052114
   Evidence: PMID 11013238, 9665099

38. Dihydrolipoyl Dehydrogenase, EC 1.8.1.4
   H+ + H2O2 + thiocyanate <=> H2O + hypothiocyanite  (nucleus)
   Genes: MPO
   Evidence: PMID 11013238, 9665099

39. RE0936
   H2O + beta-casomorphin <=> isoleucine + beta-casomorphin (1-6)  (extracellular)
   Genes: ACE2
   Evidence: PMID 10969042, 11815627

40. RE0937, EC 3.1.6.2
   H2O + neocasomorphin <=> isoleucine + neocasomorphin (1-5)  (extracellular)
   Genes: ACE2
   Evidence: PMID 10969042, 11815627

41. RE0938
   H2O + apelin-13 <=> phenylalanine + apelin-(1-12)  (extracellular)
   Genes: ACE2
   Evidence: PMID 10969042, 11384769, 11815627

42. Chymase, EC 3.4.21.39
   2 H2O + kinetensin <=> leucine + phenylalanine + kinetensin 1-7  (extracellular)
   Genes: CMA1
   Evidence: PMID 1800960

43. Carboxypeptidase A, EC 3.4.17.1
   H2O + kinetensin <=> leucine + kinetensin 1-8  (extracellular)
   Genes: CPA5 or CPA1 or CPA6 or CPA2
   Evidence: PMID 1800960

44. Carboxypeptidase A, EC 3.4.17.1
   H2O + neuromedin N <=> leucine + neuromedin N(1-4)  (extracellular)
   Genes: CPA5 or CPA1 or CPA6 or CPA2
   Evidence: PMID 1309362

45. Peroxidase, EC 1.11.1.7
   3 H2O2 + 2 Cyanosulfurous Acid Anion => 6 H+ + 2 H2O + 2 sulfite + 2 Cyanate  (cytosol)
   Genes: PRDX6 or TPO
   Evidence: PMID 11013238

46. Peroxidase, EC 1.11.1.7
   3 H2O2 + 2 Cyanosulfurous Acid Anion => 6 H+ + 2 H2O + 2 sulfite + 2 Cyanate  (extracellular)
   Genes: LPO
   Evidence: PMID 11013238

47. Peroxidase, EC 1.11.1.7
   3 H2O2 + 2 Cyanosulfurous Acid Anion => 6 H+ + 2 H2O + 2 sulfite + 2 Cyanate  (lysosome)
   Genes: MPO or PRDX6
   Evidence: PMID 11013238

48. Peroxidase, EC 1.11.1.7
   3 H2O2 + 2 Cyanosulfurous Acid Anion => 6 H+ + 2 H2O + 2 sulfite + 2 Cyanate  (nucleus)
   Genes: MPO
   Evidence: PMID 11013238

49. Neurolysin, EC 3.4.24.16
   H2O + neurotensin <=> neurotensin 1-10 + neurotensin 11-13  (mitochondria)
   Genes: NLN
   Evidence: PMID 11284698, 8869556, 9257187

50. Thimet Oligopeptidase, EC 3.4.24.15
   2 H2O + Dynorphin B <=> dynorphin A-(1-5) + Dynorphin B (10-13) + Dynorphin B (6-9)  (cytosol)
   Evidence: PMID 11284698, 8373360

51. 2',3'-Cyclic-Nucleotide 3'-Phosphodiesterase, EC 3.1.4.37
   H2O + 2,3-cyclic-UMP <=> H+ + 3-UMP  (extracellular)
   Genes: CNP
   Evidence: PMID 12225906

52. Steroid 21-Monooxygenase, EC 1.14.99.10
   H+ + NADH + O2 + allopregnanolone => H2O + NAD+ + 21-hydroxyallopregnanolone  (endoplasmic reticulum)
   Genes: CYP21A2
   Evidence: PMID 12376740

53. RE2221
   H+ + NADH + O2 + 8-Dehydrocholesterol => H2O + NAD+ + 27Alpha-Hydroxy-8-Dehydrocholesterol  (cytosol)
   Evidence: PMID 11254748, 12581873

54. RE2221
   H+ + NADH + O2 + 8-Dehydrocholesterol => H2O + NAD+ + 27Alpha-Hydroxy-8-Dehydrocholesterol  (mitochondria)
   Genes: CYP27A1
   Evidence: PMID 11254748, 12581873

55. Tripeptidyl-Peptidase I, EC 3.4.14.9
   H2O + neuromedin B <=> neuromedin B(1-3) + neuromedin B(4-10)  (lysosome)
   Genes: TPP1
   Evidence: PMID 12038963

56. Glucuronosyltransferase, EC 2.4.1.17
   UDP-glucuronate + 3-carboxy-alpha-chromanol => UDP + alpha-CEHC-glucuronide  (endoplasmic reticulum)
   Genes: UGT2B4 or ENSMMUG00000012355 or LOC709234 or UGT1A1
   Evidence: PMID 10191290

57. Glucuronosyltransferase, EC 2.4.1.17
   UDP-glucuronate + gamma-carboxyethyl-hydroxychroman => UDP + gamma-CEHC-glucuronide  (endoplasmic reticulum)
   Genes: UGT2B4 or ENSMMUG00000012355 or LOC709234 or UGT1A1
   Evidence: PMID 10191290

58. RE2444, EC 2.5.1.18
   H2O + 5-Ht-Moduline <=> L-Leucyl-L-Serine + L-Alanyl-L-Leucine  (cytosol)
   Evidence: PMID 10440096

59. Peptidyl-Dipeptidase A, EC 3.4.15.1
   H2O + N-acetyl-seryl-aspartyl-lysyl-proline <=> N-acetyl-seryl-aspartate + lysyl-proline  (extracellular)
   Genes: ENSMMUG00000012608 or ACE2
   Evidence: PMID 11244003

60. Quinine 3-Monooxygenase, EC 1.14.13.67
   H+ + NADPH + O2 + Diazepam => formaldehyde + H2O + NADP+ + Nordazepam  (cytosol)
   Evidence: PMID 9586962

61. Peroxidase, EC 1.11.1.7
   chloride + H+ + H2O2 <=> H2O + hypochlorite  (extracellular)
   Genes: LPO
   Evidence: PMID 10753880

62. Peroxidase, EC 1.11.1.7
   H+ + nitrite + hypochlorite <=> H2O + nitryl-chloride  (extracellular)
   Genes: LPO
   Evidence: PMID 9450756

63. Peroxidase, EC 1.11.1.7
   H+ + H2O2 + chloride <=> H2O + hypochlorite  (lysosome)
   Genes: MPO or PRDX6
   Evidence: PMID 10753880

64. Peroxidase, EC 1.11.1.7
   H+ + hypochlorite + nitrite <=> H2O + nitryl-chloride  (lysosome)
   Genes: MPO or PRDX6
   Evidence: PMID 9450756

65. Peroxidase, EC 1.11.1.7
   H+ + H2O2 + chloride <=> H2O + hypochlorite  (nucleus)
   Genes: MPO
   Evidence: PMID 10753880

66. Peroxidase, EC 1.11.1.7
   H+ + hypochlorite + nitrite <=> H2O + nitryl-chloride  (nucleus)
   Genes: MPO
   Evidence: PMID 9450756

67. Beta-Glucuronidase, EC 3.2.1.31
   H2O + gamma-CEHC-glucuronide <=> H+ + glucuronate + gamma-carboxyethyl-hydroxychroman  (extracellular)
   Genes: KL
   Evidence: PMID 10191290

68. Beta-Glucuronidase, EC 3.2.1.31
   H2O + alpha-CEHC-glucuronide <=> H+ + glucuronate + 3-carboxy-alpha-chromanol  (extracellular)
   Genes: KL
   Evidence: PMID 10191290, 10690708, 11087858, 11818531

69. Beta-Glucuronidase, EC 3.2.1.31
   H2O + gamma-CEHC-glucuronide <=> glucuronate + H+ + gamma-carboxyethyl-hydroxychroman  (lysosome)
   Genes: ENSMMUG00000021236 or GUSBA
   Evidence: PMID 10191290

70. Beta-Glucuronidase, EC 3.2.1.31
   H2O + alpha-CEHC-glucuronide <=> glucuronate + H+ + 3-carboxy-alpha-chromanol  (lysosome)
   Genes: ENSMMUG00000021236 or GUSBA
   Evidence: PMID 10191290, 10690708, 11087858, 11818531

71. Glucuronosyltransferase, EC 2.4.1.17
   UDP-glucuronate + 2-Hydroxyamino-3,8-Dimethylimidazo[4,5-F]Quinoxaline => H+ + UDP + 2-Hydroxyamino-Meiqx-N2-(Beta-1-Glucosiduronyl)-2-Hydroxyamino-3,8-Dimethylimidazo[4,5-F]Quinoxaline  (cytosol)
   Genes: UGT1A1
   Evidence: PMID 10537291

72. Glucuronosyltransferase, EC 2.4.1.17
   UDP-glucuronate + 2-Hydroxyamino-3,8-Dimethylimidazo[4,5-F]Quinoxaline => H+ + UDP + 2-Hydroxyamino-Meiqx-N2-(Beta-1-Glucosiduronyl)-2-Hydroxyamino-3,8-Dimethylimidazo[4,5-F]Quinoxaline  (endoplasmic reticulum)
   Genes: UGT2B4 or ENSMMUG00000012355 or LOC709234 or UGT1A1
   Evidence: PMID 10537291

73. RE2852C
   3 DHA + 5 H+ + 5 O2- => 3 10-peroxy-docosahexaenoate + 4 H2O  (cytosol)
   Evidence: PMID 10694406

74. RE3515, EC 1.14.13.30
   3-(Methylthio)Propionate <=> Methanethiol + Acrylate  (cytosol)
   Evidence: PMID 479166

75. P-Cresol Sulfate Formation from P-Cresol
   PAPS + P-Cresol => PAP + P-Cresol Sulfate  (cytosol)
   Genes: LOC114669765
   Evidence: PMID 19667173, 22306194

76. Indoxyl Formation from Indole
   H2O + NADP+ + Indole => 2 H+ + NADPH + Indoxyl  (cytosol)
   Genes: LOC678688 or CYP2E1 or ENSMMUG00000055298
   Evidence: PMID 11808865, 12064372, 21343587

77. Indoxyl Sulfate Formation from Indoxyl
   PAPS + Indoxyl => PAP + Indoxyl Sulfate  (cytosol)
   Genes: LOC114669765
   Evidence: PMID 11808865, 12064372, 21343587

78. Band Membrane Protein-Methyltransferase
   SAM + Band Membrane Protein (Universal, Erythrocyte --> 2.1,3,4.1) <=> H+ + SAH + Band Membrane Protein (Methylated, Universal, Erythrocyte -> 2.1,3,4.1)  (cytosol)
   Evidence: PMID 21749716

79. Oxaloacetate Decarboxylase, EC 1.1.1.38, 1.1.1.40, 4.1.1.3
   H+ + OAA => CO2 + pyruvate  (cytosol)

80. Transport of De-Fuc Form of Pa6, Lysosomal
   de-Fuc form of PA6 (wo peptide linkage) [cytosol] <=> de-Fuc form of PA6 (wo peptide linkage) [lysosome]

81. HMR_10070
   oxidized dithiothreitol + 3-hydroxy-2-methyl-3-phytyl-2,3-dihydronaphthoquinone => dithiothreitol + 2,3-epoxy-2,3-dihydro-2-methyl-3-phytyl-1,4-naphthoquinone  (cytosol)

82. 2-Deoxyuridine 5-Diphosphate:Oxidized-Thioredoxin 2-Oxidoreductase, EC 1.17.4.1
   dADP + H2O + oxidized thioredoxin => ADP + thioredoxin  (mitochondria)
   Genes: (RRM2 and RRM1 and RRM2B and TXN2) or ((LOC693792 or ENSMMUG00000051893 or LOC106996998) and RRM2 and RRM1 and RRM2B)
   Evidence: PMID 5553404, 5671058

83. NADPH:Oxidized-Thioredoxin Oxidoreductase, EC 1.8.1.9
   NADP+ + thioredoxin => H+ + NADPH + oxidized thioredoxin  (mitochondria)
   Genes: TXNRD1 or TXNRD2
   Evidence: PMID 5553404, 5671058

84. 2-Deoxyuridine 5-Diphosphate:Oxidized-Thioredoxin 2-Oxidoreductase, EC 1.17.4.1
   dGDP + H2O + oxidized thioredoxin => GDP + thioredoxin  (mitochondria)
   Genes: (RRM2 and RRM1 and RRM2B and TXN2) or ((LOC693792 or ENSMMUG00000051893 or LOC106996998) and RRM2 and RRM1 and RRM2B)
   Evidence: PMID 5553404, 5671058

Boundary reactions, extracellular, both ways: PI pool; 12(S)-HHT; 5-S-glutathionyl-L-dopa; 5-S-Cysteinylglycine Dopa; 5-S-cysteinyldopa; Galactosyl Glucosyl Ceramide; GA1; GM1alpha; GM2alpha; Ganglioside Gm1; GM1b; GD1b; GT1b; NADH.

Genes: CA8, NAE1, CA4, CA5B, CA1, CA3, CA2, CA6, CA12, CA14, CA5A, CA13, CA9, CA7, CAT, ABTB2, LPO, PXDNL, PRDX6, EPX, PXDN, ADHFE1, ADH5, ADH4, PTGR3, ADH6, ENSMMUG00000018738, ADH1A1, PPA1, PRUNE1, LHPP, PPA2, MPO, TPO, FDXR, TXNRD1, SCD5, SCD, ALPL, ALDH3A1, ALDH1A3, ALDH3B2, UROD, SOAT1, SOAT2, GPAT4, GPAT3, GLB1, RRM2, RRM1, RRM2B, TXN2, LOC693792, ENSMMUG00000051893, LOC106996998, TXNRD2, ACOX3, ACOX1, BCKDHB, DLD, ENSMMUG00000014346, ENSMMUG00000052114, ACE2, NLN, CNP, CYP21A2, CYP27A1, CMA1, CPA5, CPA1, CPA6, CPA2, TPP1, UGT2B4, ENSMMUG00000012355, LOC709234, UGT1A1, ENSMMUG00000012608, KL, ENSMMUG00000021236, GUSBA, LOC114669765, LOC678688, CYP2E1, ENSMMUG00000055298